XMP biosynthesis via salvage pathway in Paenibacillus zeisoli

Class: Purine metabolism. Proteins placed by automatic annotation (unreviewed entries).

Sub-pathway: XMP from xanthine
Step 1 of 1: xanthine phosphoribosyltransferase (EC 2.4.2.22). Genes: xpt (EJP77_18960, A0A3S1BQ46), xpt (EJP77_09535, A0A433XC41)
  XMP + diphosphate = xanthine + 5-phospho-alpha-D-ribose 1-diphosphate [RHEA:10800]
